Protein homeostasis > ubiquitin-proteasome system > ubiquitin-fold protein conjugation > RUB/NEDD8 conjugation (neddylation) > RUB ligase E3 activities > RUB ligase E3 protein (RBX1)
Eragrostis curvula, MapMan bin assignment (PLAZA 5.0)

Identifier: 19.2.2.3.4.1
Parent bin: Protein homeostasis > ubiquitin-proteasome system > ubiquitin-fold protein conjugation > RUB/NEDD8 conjugation (neddylation) > RUB ligase E3 activities

Genes assigned to this bin (2):
- EJB05_31976
- EJB05_19697
